Predicted complex ARHGAP18-KDM4B-PLCB3-PUS7 and others
Organism: Homo sapiens
Complex Portal accession: CPX-11873

Components:
1. KDM4B (Lysine-specific demethylase 4B, UniProt O94953)
2. TCEA1 (Transcription elongation factor A protein 1, UniProt P23193)
3. PLCB3 (1-phosphatidylinositol 4,5-bisphosphate phosphodiesterase beta-3, UniProt Q01970)
4. ARHGAP18 (Rho GTPase-activating protein 18, UniProt Q8N392)
5. PUS7 (Pseudouridylate synthase 7 homolog, UniProt Q96PZ0)

hu.MAP: huMAP3_04535.1
Evidence: machine learning method evidence used in automatic assertion (ECO:0008004)